A KEGG organism pathway
Organism: Paracoccus albus (Prokaryotes > Bacteria > Alphaproteobacteria > Paracoccus)
Projected from a reference pathway through KEGG orthologs, so not all of it need apply to this organism.
Only part of this genome's gene assignments is listed here.

Reaction sequence 1
(1) L-Tyrosine <=> 3-(4-Hydroxyphenyl)pyruvate. L-Tyrosine + 2-Oxoglutarate <=> 3-(4-Hydroxyphenyl)pyruvate + L-Glutamate (R00734, EC 2.6.1.1, 2.6.1.57, 2.6.1.9). Catalysed by aspartate aminotransferase: PAF20_02575; histidinol-phosphate aminotransferase: PAF20_00560, hisC (PAF20_03325); aromatic-amino-acid transaminase: PAF20_08650.
(2) 3-(4-Hydroxyphenyl)pyruvate => Homogentisate. 3-(4-Hydroxyphenyl)pyruvate + Oxygen <=> Homogentisate + CO2 (R02521, EC 1.13.11.27). Catalysed by 4-hydroxyphenylpyruvate dioxygenase: hppD (PAF20_15260).
(3) Homogentisate => 4-Maleylacetoacetate. Homogentisate + Oxygen <=> 4-Maleylacetoacetate (R02519, EC 1.13.11.5). Catalysed by homogentisate 1,2-dioxygenase: hmgA (PAF20_04715).
(4) 4-Maleylacetoacetate <=> 4-Fumarylacetoacetate (R03181, EC 5.2.1.2). Catalysed by maleylacetoacetate isomerase: maiA (PAF20_14220).
(5) 4-Fumarylacetoacetate => Acetoacetate + Fumarate. Acetoacetate + Fumarate <=> 4-Fumarylacetoacetate + H2O (R01364, EC 3.7.1.2). Catalysed by fumarylacetoacetase: fahA (PAF20_15205).

Further reactions
2-Hydroxy-5-carboxymethylmuconate semialdehyde <=> 5-Carboxymethyl-2-hydroxymuconate. 2-Hydroxy-5-carboxymethylmuconate semialdehyde + NAD+ + H2O <=> 5-Carboxymethyl-2-hydroxymuconate + NADH + H+ (R04418, EC 1.2.1.60). Catalysed by 5-carboxymethyl-2-hydroxymuconic-semialdehyde dehydrogenase: hpaE (PAF20_10840).
Tyramine => 4-Hydroxyphenylacetaldehyde. Tyramine + H2O + Oxygen <=> 4-Hydroxyphenylacetaldehyde + Ammonia + Hydrogen peroxide (R02382, EC 1.4.3.21). Catalysed by primary-amine oxidase: PAF20_14640.
2,5-Dihydroxybenzoate => Maleylpyruvate. 2,5-Dihydroxybenzoate + Oxygen <=> Maleylpyruvate (R02656, EC 1.13.11.4). Catalysed by gentisate 1,2-dioxygenase: PAF20_17750.
2-Hydroxyhepta-2,4-dienedioate => 2,4-Dihydroxyhept-2-enedioate. 2-Hydroxyhepta-2,4-dienedioate + H2O <=> 2,4-Dihydroxyhept-2-enedioate (R06897, EC 4.2.1.-). Catalysed by 2-oxo-hept-3-ene-1,7-dioate hydratase: hpaH (PAF20_10820), hpaH (PAF20_14410).
Succinate semialdehyde => Succinate. Succinate semialdehyde + NAD+ + H2O <=> Succinate + NADH + H+ (R00713, EC 1.2.1.16). Catalysed by succinate-semialdehyde dehydrogenase / glutarate-semialdehyde dehydrogenase: PAF20_02480, PAF20_10830.
Succinate semialdehyde => Succinate. Succinate semialdehyde + NADP+ + H2O <=> Succinate + NADPH + H+ (R00714, EC 1.2.1.16, 1.2.1.79). Catalysed by succinate-semialdehyde dehydrogenase / glutarate-semialdehyde dehydrogenase: PAF20_02480, PAF20_10830.
2-Oxohept-3-enedioate => 2,4-Dihydroxyhept-2-enedioate. 2-Oxohept-3-enedioate + H2O <=> 2,4-Dihydroxyhept-2-enedioate (R04132, EC 4.2.1.-). Catalysed by 2-oxo-hept-3-ene-1,7-dioate hydratase: hpaH.
Dopamine => 3,4-Dihydroxyphenylacetaldehyde. Dopamine + H2O + Oxygen <=> 3,4-Dihydroxyphenylacetaldehyde + Ammonia + Hydrogen peroxide (R04300, EC 1.4.3.21). Catalysed by primary-amine oxidase: PAF20_14640.
3,4-Dihydroxyphenylethyleneglycol <=> 3,4-Dihydroxymandelaldehyde. 3,4-Dihydroxyphenylethyleneglycol + NAD+ <=> 3,4-Dihydroxymandelaldehyde + NADH + H+ (R04880, EC 1.1.1.1). Catalysed by S-(hydroxymethyl)glutathione dehydrogenase / alcohol dehydrogenase: PAF20_07565; alcohol dehydrogenase, propanol-preferring: adhP (PAF20_17445).

The pathway described above: Tyrosine metabolism - Paracoccus albus
KEGG pathway pals00350
Class: Metabolism > Amino acid metabolism

Modules complete in this genome
Tyrosine degradation, tyrosine => homogentisate (M00044)
